Aminoacyl-tRNA biosynthesis - Corynebacterium comes
KEGG pathway ccoe00970
Organism: Corynebacterium comes (Prokaryotes > Bacteria > Actinomycetota > Corynebacterium)
Derived from the reference map by orthology, which does not show that the pathway is active here.
Class: Genetic Information Processing > Translation

## Reactions
L-Tyrosine => L-Tyrosyl-tRNA(Tyr). ATP + L-Tyrosine + tRNA(Tyr) <=> AMP + Diphosphate + L-Tyrosyl-tRNA(Tyr) (R02918, EC 6.1.1.1). Catalysed by tyrosyl-tRNA synthetase: tyrS (CETAM_06250).
L-Alanine => L-Alanyl-tRNA. ATP + L-Alanine + tRNA(Ala) <=> AMP + Diphosphate + L-Alanyl-tRNA (R03038, EC 6.1.1.7). Catalysed by alanyl-tRNA synthetase: alaS (CETAM_07260).
L-Arginine => L-Arginyl-tRNA(Arg). ATP + L-Arginine + tRNA(Arg) <=> AMP + Diphosphate + L-Arginyl-tRNA(Arg) (R03646, EC 6.1.1.19). Catalysed by arginyl-tRNA synthetase: argS (CETAM_05285).
L-Asparaginyl-tRNA(Asn) => L-Aspartyl-tRNA(Asn). L-Asparaginyl-tRNA(Asn) + L-Glutamate + Orthophosphate + ADP <=> L-Aspartyl-tRNA(Asn) + L-Glutamine + ATP + H2O (R04212, EC 6.3.5.6). Catalysed by aspartyl-tRNA(Asn)/glutamyl-tRNA(Gln) amidotransferase subunit A: gatA1 (CETAM_05615); aspartyl-tRNA(Asn)/glutamyl-tRNA(Gln) amidotransferase subunit B: gatB (CETAM_05655); aspartyl-tRNA(Asn)/glutamyl-tRNA(Gln) amidotransferase subunit C: gatC (CETAM_05610).
L-Cysteine => L-Cysteinyl-tRNA(Cys). ATP + L-Cysteine + tRNA(Cys) <=> AMP + Diphosphate + L-Cysteinyl-tRNA(Cys) (R03650, EC 6.1.1.16). Catalysed by cysteinyl-tRNA synthetase: cysS (CETAM_11480).
Glutaminyl-tRNA => L-Glutamyl-tRNA(Gln). Glutaminyl-tRNA + L-Glutamate + Orthophosphate + ADP <=> L-Glutamyl-tRNA(Gln) + L-Glutamine + ATP + H2O (R03905, EC 6.3.5.7). Catalysed by aspartyl-tRNA(Asn)/glutamyl-tRNA(Gln) amidotransferase subunit A: gatA1; aspartyl-tRNA(Asn)/glutamyl-tRNA(Gln) amidotransferase subunit B: gatB; aspartyl-tRNA(Asn)/glutamyl-tRNA(Gln) amidotransferase subunit C: gatC.
Glycine => Glycyl-tRNA(Gly). ATP + Glycine + tRNA(Gly) <=> AMP + Diphosphate + Glycyl-tRNA(Gly) (R03654, EC 6.1.1.14). Catalysed by glycyl-tRNA synthetase: glyQS (CETAM_09685).
L-Histidine => L-Histidyl-tRNA(His). ATP + L-Histidine + tRNA(His) <=> AMP + Diphosphate + L-Histidyl-tRNA(His) (R03655, EC 6.1.1.21). Catalysed by histidyl-tRNA synthetase: hisS (CETAM_07345).
L-Isoleucine => L-Isoleucyl-tRNA(Ile). ATP + L-Isoleucine + tRNA(Ile) <=> AMP + Diphosphate + L-Isoleucyl-tRNA(Ile) (R03656, EC 6.1.1.5). Catalysed by isoleucyl-tRNA synthetase: ileS (CETAM_08705).
L-Leucine => L-Leucyl-tRNA. ATP + L-Leucine + tRNA(Leu) <=> AMP + Diphosphate + L-Leucyl-tRNA (R03657, EC 6.1.1.4). Catalysed by leucyl-tRNA synthetase: leuS (CETAM_13060).
L-Lysine => L-Lysyl-tRNA. ATP + L-Lysine + tRNA(Lys) <=> AMP + Diphosphate + L-Lysyl-tRNA (R03658, EC 6.1.1.6). Catalysed by lysyl-tRNA synthetase, class II: lysU (CETAM_11570).
L-Methionine => L-Methionyl-tRNA. ATP + L-Methionine + tRNA(Met) <=> AMP + Diphosphate + L-Methionyl-tRNA (R03659, EC 6.1.1.10). Catalysed by methionyl-tRNA synthetase: metG (CETAM_03915).
L-Methionyl-tRNA + 10-Formyltetrahydrofolate <=> Tetrahydrofolate + N-Formylmethionyl-tRNA (R03940, EC 2.1.2.9). Catalysed by methionyl-tRNA formyltransferase: fmt (CETAM_07100).
L-Phenylalanine => L-Phenylalanyl-tRNA(Phe). ATP + L-Phenylalanine + tRNA(Phe) <=> AMP + Diphosphate + L-Phenylalanyl-tRNA(Phe) (R03660, EC 6.1.1.20). Catalysed by phenylalanyl-tRNA synthetase alpha chain: pheS (CETAM_06195); phenylalanyl-tRNA synthetase beta chain: pheT (CETAM_06200).
L-Proline => L-Prolyl-tRNA(Pro). ATP + L-Proline + tRNA(Pro) <=> AMP + Diphosphate + L-Prolyl-tRNA(Pro) (R03661, EC 6.1.1.15). Catalysed by prolyl-tRNA synthetase: proS (CETAM_08105).
L-Serine => L-Seryl-tRNA(Ser). ATP + L-Serine + tRNA(Ser) <=> AMP + Diphosphate + L-Seryl-tRNA(Ser) (R03662, EC 6.1.1.11). Catalysed by seryl-tRNA synthetase: serS (CETAM_12500).
L-Threonine => L-Threonyl-tRNA(Thr). ATP + L-Threonine + tRNA(Thr) <=> AMP + Diphosphate + L-Threonyl-tRNA(Thr) (R03663, EC 6.1.1.3). Catalysed by threonyl-tRNA synthetase: thrS (CETAM_07480).
L-Tryptophan => L-Tryptophanyl-tRNA(Trp). ATP + L-Tryptophan + tRNA(Trp) <=> AMP + Diphosphate + L-Tryptophanyl-tRNA(Trp) (R03664, EC 6.1.1.2). Catalysed by tryptophanyl-tRNA synthetase: trpS (CETAM_02910).
L-Valine => L-Valyl-tRNA(Val). ATP + L-Valine + tRNA(Val) <=> AMP + Diphosphate + L-Valyl-tRNA(Val) (R03665, EC 6.1.1.9). Catalysed by valyl-tRNA synthetase: valS (CETAM_10165).
L-Aspartate => L-Aspartyl-tRNA(Asp). tRNA(Asp) + L-Aspartate + ATP <=> L-Aspartyl-tRNA(Asp) + Diphosphate + AMP (R05577, EC 6.1.1.12). Catalysed by aspartyl-tRNA synthetase: aspS (CETAM_07275).
L-Glutamate => L-Glutamyl-tRNA(Glu). tRNA(Glu) + L-Glutamate + ATP <=> L-Glutamyl-tRNA(Glu) + Diphosphate + AMP (R05578, EC 6.1.1.17). Catalysed by glutamyl-tRNA synthetase: gluQ (CETAM_01255), gltX (CETAM_05840).
L-Serine => L-Seryl-tRNA(Sec). ATP + L-Serine + tRNA(Sec) <=> AMP + Diphosphate + L-Seryl-tRNA(Sec) (R08218, EC 6.1.1.11). Catalysed by seryl-tRNA synthetase: serS.

## Other genes on the map
CETAM_00085: tRNA-Ala [K14218]
CETAM_03875: tRNA-Ala [K14218]
CETAM_10985: tRNA-Ala [K14218]
CETAM_10990: tRNA-Ala [K14218]
CETAM_01190: tRNA-Arg [K14219]
CETAM_01210: tRNA-Arg [K14219]
CETAM_03630: tRNA-Arg [K14219]
CETAM_05275: tRNA-Arg [K14219]
CETAM_10585: tRNA-Arg [K14219]
CETAM_09410: tRNA-Asn [K14220]
CETAM_11090: tRNA-Asp [K14221]
CETAM_11095: tRNA-Asp [K14221]
CETAM_07540: tRNA-Cys [K14222]
CETAM_04135: tRNA-Gln [K14223]
CETAM_05855: tRNA-Gln [K14223]
CETAM_05860: tRNA-Glu [K14224]
CETAM_05865: tRNA-Glu [K14224]
CETAM_11100: tRNA-Glu [K14224]
CETAM_07525: tRNA-Gly [K14225]
CETAM_07535: tRNA-Gly [K14225]
CETAM_07550: tRNA-Gly [K14225]
CETAM_10435: tRNA-Gly [K14225]
CETAM_12250: tRNA-Gly [K14225]
CETAM_10605: tRNA-His [K14226]
CETAM_00080: tRNA-Ile [K14227]
CETAM_00200: tRNA-Ser [K14228]
CETAM_04200: tRNA-Leu [K14228]
CETAM_06025: tRNA-Leu [K14228]
CETAM_06800: tRNA-Leu [K14228]
CETAM_10830: tRNA-Leu [K14228]
CETAM_10700: tRNA-Lys [K14229]
CETAM_11125: tRNA-Lys [K14229]
CETAM_02105: tRNA-Met [K14230]
CETAM_03385: tRNA-Met [K14230]
CETAM_03395: tRNA-Met [K14230]
CETAM_09405: tRNA-Met [K14230]
CETAM_11085: tRNA-Phe [K14231]
CETAM_01430: tRNA-Pro [K14232]
CETAM_06430: tRNA-Pro [K14232]
CETAM_10430: tRNA-Pro [K14232]
CETAM_01150: tRNA-Ser [K14233]
CETAM_01185: tRNA-Ser [K14233]
CETAM_01235: tRNA-Ser [K14233]
CETAM_01265: tRNA-Ser [K14233]
CETAM_01635: tRNA-Thr [K14234]
CETAM_02100: tRNA-Thr [K14234]
CETAM_11425: tRNA-Thr [K14234]
CETAM_02110: tRNA-Trp [K14235]
CETAM_02095: tRNA-Tyr [K14236]
CETAM_07520: tRNA-Val [K14237]
CETAM_07530: tRNA-Val [K14237]
CETAM_07545: tRNA-Val [K14237]
CETAM_09290: tRNA-Val [K14237]
